PpGpp biosynthesis in Streptococcus pantholopis

Class: Purine metabolism. Proteins placed by automatic annotation (unreviewed entries).

Sub-pathway: ppGpp from GTP
Step 1 of 2: GTP diphosphokinase (EC 2.7.6.5). Genes: A0O21_09065 (A0A172Q9H6)
  GTP + ATP = guanosine 3'-diphosphate 5'-triphosphate + AMP [RHEA:22088]

Not placed at a step:
Other members. Genes: A0O21_03725 (A0A172Q6T4), A0O21_04300 (A0A172Q727)
